Phosphatidylglycerol biosynthesis in Lepidothrix coronata

Class: Phospholipid metabolism. Proteins placed by automatic annotation (unreviewed entries).

Sub-pathway: phosphatidylglycerol from CDP-diacylglycerol
Step 1 of 2: CDP-diacylglycerol--glycerol-3-phosphate 1-phosphatidyltransferase (EC 2.7.8.5). Genes: PGS1 (A0A6J0J2B0)
  a CDP-1,2-diacyl-sn-glycerol + sn-glycerol 3-phosphate = a 1,2-diacyl-sn-glycero-3-phospho-(1'-sn-glycero-3'-phosphate) + CMP + H(+) [RHEA:12593]
